D-allose degradation in Conservatibacter flavescens

Class: Carbohydrate degradation. Proteins placed by automatic annotation (unreviewed entries).

Member. Genes: CVP05_06955 (A0A2M8S2C5)
  D-allulose 6-phosphate = keto-D-fructose 6-phosphate [RHEA:28426]
